Oxidative Phosphorylation in Kitasatospora mediocidica KCTC 9733
Subsystem of EMBL GEMs Kitasatospora mediocidica KCTC 9733, a genome-scale metabolic model of Kitasatospora mediocidica KCTC 9733. It holds 15 reactions and 26 genes.
The model file names no subsystems; reactions are grouped by the subsystem or pathway that their identifiers have in BiGG, VMH, KEGG or MetaCyc, so a group may be only a fragment of its pathway.

- Formate [cytosol] + 3 H+ [cytosol] + Ubiquinone-8 [cytosol] => CO2 [cytosol] + Ubiquinol-8 [cytosol] + 2 H+ [extracellular space]. Formate dehydrogenase (quinone-8: 2 protons) (EC 1.2.2.1), encoded by WP_051967469.1.
- 2 H+ [cytosol] + H2 [cytosol] + Ubiquinone-8 [cytosol] => Ubiquinol-8 [cytosol] + 2 H+ [periplasm]. Hydrogenase (ubiquinone-8: 2 protons) (periplasm), encoded by WP_035795598.1 and WP_035795601.1.
- 2 H+ [cytosol] + H2 [cytosol] + Menaquinone 8 [cytosol] => Menaquinol 8 [cytosol] + 2 H+ [periplasm]. Hydrogenase (menaquinone8: 2 protons) (periplasm), encoded by WP_035795598.1 and WP_035795601.1.
- 2-Demethylmenaquinone 8 [cytosol] + 2 H+ [cytosol] + H2 [cytosol] => 2-Demethylmenaquinol 8 [cytosol] + 2 H+ [periplasm]. Hydrogenase (Demethylmenaquinone-8: 2 protons) (periplasm) (EC 1.18.99.1), encoded by WP_035795598.1 and WP_035795601.1.
- L-Lactate + Ubiquinone-8 => Pyruvate + Ubiquinol-8 in the cytosol. L-Lactate dehydrogenase (ubiquinone) (EC 1.1.2.3), encoded by WP_035795343.1 or WP_035803065.1 or (WP_035803839.1 and WP_035803846.1 and WP_035803848.1).
- H2O + Pyruvate + Ubiquinone-8 => Acetate + CO2 + Ubiquinol-8 in the cytosol. Pyruvate oxidase, encoded by WP_035794492.1.
- L-Lactate + Menaquinone 8 => Menaquinol 8 + Pyruvate in the cytosol. L-Lactate dehydrogenase (menaquinone) (EC 1.1.2.3), encoded by WP_035795343.1 or WP_035803065.1 or (WP_035803839.1 and WP_035803846.1 and WP_035803848.1).
- H+ + Nicotinamide adenine dinucleotide - reduced + Ubiquinone-8 => Nicotinamide adenine dinucleotide + Ubiquinol-8 in the cytosol. NADH dehydrogenase (ubiquinone-8 ), encoded by WP_063772008.1.
- H+ + Nicotinamide adenine dinucleotide phosphate - reduced + Ubiquinone-8 => Nicotinamide adenine dinucleotide phosphate + Ubiquinol-8 in the cytosol. NADPH Quinone Reductase (Ubiquinone-8), encoded by WP_035800317.1 or WP_035803537.1.
- 5 H+ + 3 Nicotinamide adenine dinucleotide - reduced + Nitrite => 2 H2O + 3 Nicotinamide adenine dinucleotide + Ammonium in the cytosol. Nitrite Reductase (NADH) (EC 1.7.1.4), encoded by (WP_035794581.1 and WP_035794583.1) or (WP_035794581.1 and WP_035794583.1 and WP_035805302.1).
- H+ + Nicotinamide adenine dinucleotide phosphate - reduced + Ubiquinone => Nicotinamide adenine dinucleotide phosphate + Ubiquinol in the cytosol. QRr, encoded by WP_035799434.1.
- H+ + Nicotinamide adenine dinucleotide phosphate - reduced + Oxidized thioredoxin => Nicotinamide adenine dinucleotide phosphate + Reduced thioredoxin in the cytosol. Thioredoxin reductase (NADPH) (EC 1.8.1.9), encoded by WP_035799389.1 or WP_035805170.1 or WP_083974402.1.
- Ubiquinol-8 [cytosol] + Trithionate [extracellular space] => 4 H+ [cytosol] + Ubiquinone-8 [cytosol] + Sulfite [extracellular space] + Thiosulfate [extracellular space]. Trithionate Reductase, no gene assigned.
- 2 H+ [cytosol] + 2 Ferricytochrome c [cytosol] + Ubiquinol [cytosol] => 2 H+ [extracellular space] + 2 Ferrocytochrome c C42H53FeN8O6S2 [cytosol] + Ubiquinone [cytosol]. CYO1a, encoded by WP_035805601.1 and WP_035805603.1 and WP_035805604.1.
- 0.5 O2 + 2 Ferrocytochrome c C42H53FeN8O6S2 => H2O + 2 Ferricytochrome c in the cytosol. CYO1b, encoded by WP_035794167.1 and WP_035805599.1 and WP_035805606.1 and WP_035805608.1.